DTDP-L-rhamnose biosynthesis in Marinobacter salinus

Class: Carbohydrate biosynthesis. Proteins placed by automatic annotation (unreviewed entries).

Member: dTDP-4-dehydrorhamnose reductase (EC 1.1.1.133). Genes: BKP64_11170 (A0A1D9GM25)
  dTDP-beta-L-rhamnose + NADP(+) = dTDP-4-dehydro-beta-L-rhamnose + NADPH + H(+) [RHEA:21796]
